Organism: Sulfurivermis fontis JG42, genome GCF_004001245.1 (Gammaproteobacteria); 10 of 24 orthologous groups of one pathway present.

- CysG, Uroporphyrinogen-III C-methyltransferase (COG0007; EC 2.1.1.107): EP379_RS08265 (WP_127477353.1, 466 aa)
  uroporphyrinogen III + 2 S-adenosyl-L-methionine = precorrin-2 + 2 S-adenosyl-L-homocysteine + H(+)
- CobB, Cobyrinic acid a,c-diamide synthase (COG1797; EC 6.3.5.9;EC6.3.5.11): EP379_RS07710 (WP_127477254.1, 466 aa)
  hydrogenobyrinate + 2 L-glutamine + 2 ATP + 2 H2O = hydrogenobyrinate a,c-diamide + 2 L-glutamate + 2 ADP + 2 phosphate + 2 H(+); cob(II)yrinate + 2 L-glutamine + 2 ATP + 2 H2O = cob(II)yrinate a,c diamide + 2 L-glutamate + 2 ADP + 2 phosphate + 2 H(+)
- BtuR, ATP:corrinoid adenosyltransferase (COG2109; EC 2.5.1.17): EP379_RS03880 (WP_127476033.1, 200 aa)
  (1) 2 cob(II)alamin + reduced [electron-transfer flavoprotein] + 2 ATP = 2 adenosylcob(III)alamin + 2 triphosphate + oxidized [electron-transfer flavoprotein] + 3 H(+). (2) 2 cob(II)yrinate a,c diamide + reduced [electron-transfer flavoprotein] + 2 ATP = 2 adenosylcob(III)yrinate a,c-diamide + 2 triphosphate + oxidized [electron-transfer flavoprotein] + 3 H(+)
- PduO, Cob(II)alamin adenosyltransferase (COG2096; EC 2.5.1.17): EP379_RS03890 (WP_127476037.1, 184 aa)
  (1) 2 cob(II)alamin + reduced [electron-transfer flavoprotein] + 2 ATP = 2 adenosylcob(III)alamin + 2 triphosphate + oxidized [electron-transfer flavoprotein] + 3 H(+). (2) 2 cob(II)yrinate a,c diamide + reduced [electron-transfer flavoprotein] + 2 ATP = 2 adenosylcob(III)yrinate a,c-diamide + 2 triphosphate + oxidized [electron-transfer flavoprotein] + 3 H(+)
- CobQ, Cobyric acid synthase (COG1492; EC 6.3.5.10): EP379_RS03870 (WP_127476031.1, 489 aa)
  adenosylcob(III)yrinate a,c-diamide + 4 L-glutamine + 4 ATP + 4 H2O = adenosylcob(III)yrate + 4 L-glutamate + 4 ADP + 4 phosphate + 4 H(+)
- CbiB, Cobalamin biosynthesis protein CobD/CbiB (COG1270; EC 6.3.1.10): EP379_RS03770 (WP_172600365.1, 297 aa)
  (1) (R)-1-aminopropan-2-yl phosphate + adenosylcob(III)yrate + ATP = adenosylcob(III)inamide phosphate + ADP + phosphate + H(+). (2) (R)-1-aminopropan-2-ol + adenosylcob(III)yrate + ATP = adenosylcob(III)inamide + ADP + phosphate + H(+)
- CobU, Adenosyl cobinamide kinase/adenosyl cobinamide phosphate guanylyltransferase (COG2087; EC 2.7.7.62;EC 2.7.1.156): EP379_RS03700 (WP_127475969.1, 168 aa)
  adenosylcob(III)inamide phosphate + GTP + H(+) = adenosylcob(III)inamide-GDP + diphosphate; (1) adenosylcob(III)inamide + GTP = adenosylcob(III)inamide phosphate + GDP + H(+). (2) adenosylcob(III)inamide + ATP = adenosylcob(III)inamide phosphate + ADP + H(+)
- CobS, Cobalamin synthase CobS (adenosylcobinamide-GDP ribazoletransferase) (COG0368; EC 2.7.8.26): EP379_RS03745 (WP_127475985.1, 242 aa)
  (1) alpha-ribazole + adenosylcob(III)inamide-GDP = adenosylcob(III)alamin + GMP + H(+). (2) alpha-ribazole 5'-phosphate + adenosylcob(III)inamide-GDP = adenosylcob(III)alamin 5'-phosphate + GMP + H(+)
- SirB, Sirohydrochlorin ferrochelatase (COG2138; EC 4.99.1.3): EP379_RS09625 (WP_127477600.1, 120 aa)
  (1) Co-sirohydrochlorin + 2 H(+) = sirohydrochlorin + Co(2+). (2) Co-precorrin-2 + 3 H(+) = precorrin-2 + Co(2+)
- CobT, NaMN:DMB phosphoribosyltransferase (COG2038; EC 2.4.2.21): EP379_RS03705 (WP_127475971.1, 349 aa)
  5,6-dimethylbenzimidazole + nicotinate beta-D-ribonucleotide = alpha-ribazole 5'-phosphate + nicotinate + H(+)
Not found in this genome: CobF (COG2243), CobJ (COG1010), CobM (COG2875), CobK (COG2099), CobL (COG2241), CobL (COG2242), CobH (COG2082), CobN (COG1429), CobT2 (COG4547), CobY (COG2266), CbiK (COG4822), CbiG (COG2073), CbiD (COG1903), CbiZ (COG1865)

Pathway or system: Cobalamine/B12 biosynthesis.
